Fatty acid elongation - Mirounga leonina (Southern elephant seal)
KEGG pathway mlx00062
Organism: Mirounga leonina (Southern elephant seal) (Eukaryotes > Animals > Mammals > Carnivora)
The steps and any description are KEGG's general ones. This genome's genes are matched to them by orthology.
Class: Metabolism > Lipid metabolism

Fatty acid elongation in mitochondria (module M00085, complete in this genome):
Step 1: Acyl-CoA + Acetyl-CoA => 3-Oxoacyl-CoA. Acyl-CoA + Acetyl-CoA <=> CoA + 3-Oxoacyl-CoA (R00391, EC 2.3.1.16). Catalysed by acetyl-CoA acyltransferase 2: ACAA2 (118004702); acetyl-CoA acyltransferase: HADHB (118007671), 118009943.
Step 2: 3-Oxoacyl-CoA <=> (3S)-3-Hydroxyacyl-CoA. (3S)-3-Hydroxyacyl-CoA + NAD+ <=> 3-Oxoacyl-CoA + NADH + H+ (R01778, EC 1.1.1.211, 1.1.1.35). Catalysed by 3-hydroxyacyl-CoA dehydrogenase: HADH (118027078); enoyl-CoA hydratase / long-chain 3-hydroxyacyl-CoA dehydrogenase: HADHA (118007670).
Step 3: (3S)-3-Hydroxyacyl-CoA <=> trans-2,3-Dehydroacyl-CoA. (3S)-3-Hydroxyacyl-CoA <=> trans-2,3-Dehydroacyl-CoA + H2O (R02685, EC 4.2.1.17). Catalysed by enoyl-CoA hydratase: ECHS1 (117998069); enoyl-CoA hydratase / long-chain 3-hydroxyacyl-CoA dehydrogenase: HADHA.
Step 4: trans-2,3-Dehydroacyl-CoA => Acyl-CoA. Acyl-CoA + NADP+ <=> trans-2,3-Dehydroacyl-CoA + NADPH + H+ (R07162, EC 1.3.1.38). Catalysed by mitochondrial enoyl-[acyl-carrier protein] reductase / trans-2-enoyl-CoA reductase: MECR (118019781).
Step 5: From the substrate of step 1: Butanoyl-CoA + Acetyl-CoA => 3-Oxohexanoyl-CoA. Acetyl-CoA + Butanoyl-CoA <=> CoA + 3-Oxohexanoyl-CoA (R01177, EC 2.3.1.16). Catalysed by acetyl-CoA acyltransferase 2: ACAA2; acetyl-CoA acyltransferase: HADHB, 118009943.
Step 6: 3-Oxohexanoyl-CoA <=> (S)-Hydroxyhexanoyl-CoA. (S)-Hydroxyhexanoyl-CoA + NAD+ <=> 3-Oxohexanoyl-CoA + NADH + H+ (R04748, EC 1.1.1.211, 1.1.1.35). Catalysed by 3-hydroxyacyl-CoA dehydrogenase: HADH; enoyl-CoA hydratase / long-chain 3-hydroxyacyl-CoA dehydrogenase: HADHA.
Step 7: (S)-Hydroxyhexanoyl-CoA <=> trans-Hex-2-enoyl-CoA. (S)-Hydroxyhexanoyl-CoA <=> trans-Hex-2-enoyl-CoA + H2O (R04749, EC 4.2.1.17). Catalysed by enoyl-CoA hydratase: ECHS1; enoyl-CoA hydratase / long-chain 3-hydroxyacyl-CoA dehydrogenase: HADHA.
Step 8: trans-Hex-2-enoyl-CoA => Hexanoyl-CoA. trans-Hex-2-enoyl-CoA + NADPH + H+ <=> Hexanoyl-CoA + NADP+ (R06985, EC 1.3.1.38). Catalysed by mitochondrial enoyl-[acyl-carrier protein] reductase / trans-2-enoyl-CoA reductase: MECR.
Step 9: Hexanoyl-CoA + Acetyl-CoA => 3-Oxooctanoyl-CoA. Hexanoyl-CoA + Acetyl-CoA <=> CoA + 3-Oxooctanoyl-CoA (R04747, EC 2.3.1.16). Catalysed by acetyl-CoA acyltransferase 2: ACAA2; acetyl-CoA acyltransferase: HADHB, 118009943.
Step 10: 3-Oxooctanoyl-CoA <=> (S)-3-Hydroxyoctanoyl-CoA. (S)-3-Hydroxyoctanoyl-CoA + NAD+ <=> 3-Oxooctanoyl-CoA + NADH + H+ (R04745, EC 1.1.1.211, 1.1.1.35). Catalysed by 3-hydroxyacyl-CoA dehydrogenase: HADH; enoyl-CoA hydratase / long-chain 3-hydroxyacyl-CoA dehydrogenase: HADHA.
Step 11: (S)-3-Hydroxyoctanoyl-CoA <=> trans-Oct-2-enoyl-CoA. (S)-3-Hydroxyoctanoyl-CoA <=> trans-Oct-2-enoyl-CoA + H2O (R04746, EC 4.2.1.17). Catalysed by enoyl-CoA hydratase: ECHS1; enoyl-CoA hydratase / long-chain 3-hydroxyacyl-CoA dehydrogenase: HADHA.
Step 12: trans-Oct-2-enoyl-CoA => Octanoyl-CoA. Octanoyl-CoA + NADP+ <=> trans-Oct-2-enoyl-CoA + NADPH + H+ (R03776, EC 1.3.1.38). Catalysed by mitochondrial enoyl-[acyl-carrier protein] reductase / trans-2-enoyl-CoA reductase: MECR.
Step 13: Octanoyl-CoA + Acetyl-CoA => 3-Oxodecanoyl-CoA. Octanoyl-CoA + Acetyl-CoA <=> CoA + 3-Oxodecanoyl-CoA (R03778, EC 2.3.1.16). Catalysed by acetyl-CoA acyltransferase 2: ACAA2; acetyl-CoA acyltransferase: HADHB, 118009943.
Step 14: 3-Oxodecanoyl-CoA <=> (S)-Hydroxydecanoyl-CoA. (S)-Hydroxydecanoyl-CoA + NAD+ <=> 3-Oxodecanoyl-CoA + NADH + H+ (R04743, EC 1.1.1.211, 1.1.1.35). Catalysed by 3-hydroxyacyl-CoA dehydrogenase: HADH; enoyl-CoA hydratase / long-chain 3-hydroxyacyl-CoA dehydrogenase: HADHA.
Step 15: (S)-Hydroxydecanoyl-CoA <=> trans-Dec-2-enoyl-CoA. (S)-Hydroxydecanoyl-CoA <=> trans-Dec-2-enoyl-CoA + H2O (R04744, EC 4.2.1.17). Catalysed by enoyl-CoA hydratase: ECHS1; enoyl-CoA hydratase / long-chain 3-hydroxyacyl-CoA dehydrogenase: HADHA.
Step 16: trans-Dec-2-enoyl-CoA => Decanoyl-CoA. Decanoyl-CoA + NADP+ <=> trans-Dec-2-enoyl-CoA + NADPH + H+ (R04753, EC 1.3.1.38). Catalysed by mitochondrial enoyl-[acyl-carrier protein] reductase / trans-2-enoyl-CoA reductase: MECR.
Step 17: Decanoyl-CoA + Acetyl-CoA => 3-Oxododecanoyl-CoA. Decanoyl-CoA + Acetyl-CoA <=> CoA + 3-Oxododecanoyl-CoA (R04742, EC 2.3.1.16). Catalysed by acetyl-CoA acyltransferase 2: ACAA2; acetyl-CoA acyltransferase: HADHB, 118009943.
Step 18: 3-Oxododecanoyl-CoA <=> (S)-3-Hydroxydodecanoyl-CoA. (S)-3-Hydroxydodecanoyl-CoA + NAD+ <=> 3-Oxododecanoyl-CoA + NADH + H+ (R04741, EC 1.1.1.211, 1.1.1.35). Catalysed by 3-hydroxyacyl-CoA dehydrogenase: HADH; enoyl-CoA hydratase / long-chain 3-hydroxyacyl-CoA dehydrogenase: HADHA.
Step 19: (S)-3-Hydroxydodecanoyl-CoA <=> 2-trans-Dodecenoyl-CoA. (S)-3-Hydroxydodecanoyl-CoA <=> 2-trans-Dodecenoyl-CoA + H2O (R04170, EC 4.2.1.17). Catalysed by enoyl-CoA hydratase: ECHS1; enoyl-CoA hydratase / long-chain 3-hydroxyacyl-CoA dehydrogenase: HADHA.
Step 20: 2-trans-Dodecenoyl-CoA => Lauroyl-CoA. Lauroyl-CoA + NADP+ <=> 2-trans-Dodecenoyl-CoA + NADPH + H+ (R03856, EC 1.3.1.38). Catalysed by mitochondrial enoyl-[acyl-carrier protein] reductase / trans-2-enoyl-CoA reductase: MECR.
Step 21: Lauroyl-CoA + Acetyl-CoA => 3-Oxotetradecanoyl-CoA. Lauroyl-CoA + Acetyl-CoA <=> CoA + 3-Oxotetradecanoyl-CoA (R03858, EC 2.3.1.16). Catalysed by acetyl-CoA acyltransferase 2: ACAA2; acetyl-CoA acyltransferase: HADHB, 118009943.
Step 22: 3-Oxotetradecanoyl-CoA <=> (S)-3-Hydroxytetradecanoyl-CoA. (S)-3-Hydroxytetradecanoyl-CoA + NAD+ <=> 3-Oxotetradecanoyl-CoA + NADH (R04739, EC 1.1.1.211, 1.1.1.35). Catalysed by 3-hydroxyacyl-CoA dehydrogenase: HADH; enoyl-CoA hydratase / long-chain 3-hydroxyacyl-CoA dehydrogenase: HADHA.
Step 23: (S)-3-Hydroxytetradecanoyl-CoA <=> trans-Tetradec-2-enoyl-CoA. (S)-3-Hydroxytetradecanoyl-CoA <=> trans-Tetradec-2-enoyl-CoA + H2O (R04740, EC 4.2.1.17). Catalysed by enoyl-CoA hydratase: ECHS1; enoyl-CoA hydratase / long-chain 3-hydroxyacyl-CoA dehydrogenase: HADHA.
Step 24: trans-Tetradec-2-enoyl-CoA => Tetradecanoyl-CoA. Tetradecanoyl-CoA + NADP+ <=> trans-Tetradec-2-enoyl-CoA + NADPH + H+ (R03989, EC 1.3.1.38). Catalysed by mitochondrial enoyl-[acyl-carrier protein] reductase / trans-2-enoyl-CoA reductase: MECR.
Step 25: Tetradecanoyl-CoA + Acetyl-CoA => 3-Oxopalmitoyl-CoA. Tetradecanoyl-CoA + Acetyl-CoA <=> CoA + 3-Oxopalmitoyl-CoA (R03991, EC 2.3.1.16). Catalysed by acetyl-CoA acyltransferase 2: ACAA2; acetyl-CoA acyltransferase: HADHB, 118009943.
Step 26: 3-Oxopalmitoyl-CoA <=> (S)-3-Hydroxyhexadecanoyl-CoA. (S)-3-Hydroxyhexadecanoyl-CoA + NAD+ <=> 3-Oxopalmitoyl-CoA + NADH + H+ (R04737, EC 1.1.1.211, 1.1.1.35). Catalysed by 3-hydroxyacyl-CoA dehydrogenase: HADH; enoyl-CoA hydratase / long-chain 3-hydroxyacyl-CoA dehydrogenase: HADHA.
Step 27: (S)-3-Hydroxyhexadecanoyl-CoA <=> trans-Hexadec-2-enoyl-CoA. (S)-3-Hydroxyhexadecanoyl-CoA <=> trans-Hexadec-2-enoyl-CoA + H2O (R04738, EC 4.2.1.17). Catalysed by enoyl-CoA hydratase: ECHS1; enoyl-CoA hydratase / long-chain 3-hydroxyacyl-CoA dehydrogenase: HADHA.
Step 28: trans-Hexadec-2-enoyl-CoA => Palmitoyl-CoA. Palmitoyl-CoA + NADP+ <=> trans-Hexadec-2-enoyl-CoA + NADPH + H+ (R01278, EC 1.3.1.38). Catalysed by mitochondrial enoyl-[acyl-carrier protein] reductase / trans-2-enoyl-CoA reductase: MECR.

Further reactions:
- Palmitoyl-CoA => Hexadecanoic acid. Palmitoyl-CoA + H2O <=> CoA + Hexadecanoic acid (R01274, EC 3.1.2.2, 3.1.2.22). Catalysed by palmitoyl-protein thioesterase: PPT1 (118019578), PPT2 (118027306); acyl-coenzyme A thioesterase 7: ACOT7 (118020066).
- Malonyl-CoA + Very-long-chain acyl-CoA => Very-long-chain 3-oxoacyl-CoA. Very-long-chain acyl-CoA + Malonyl-CoA <=> Very-long-chain 3-oxoacyl-CoA + CO2 + CoA (R10825, EC 2.3.1.199). Catalysed by elongation of very long chain fatty acids protein 6: ELOVL6 (118027093); elongation of very long chain fatty acids protein 2: ELOVL2 (118027455); elongation of very long chain fatty acids protein 5: ELOVL5 (118001399); elongation of very long chain fatty acids protein 1: ELOVL1 (118019525); elongation of very long chain fatty acids protein 3: ELOVL3 (118020836); elongation of very long chain fatty acids protein 4: ELOVL4 (118000749); elongation of very long chain fatty acids protein 7: ELOVL7 (118016816).
- Very-long-chain 3-oxoacyl-CoA => Very-long-chain (3R)-3-hydroxyacyl-CoA. Very-long-chain (3R)-3-hydroxyacyl-CoA + NADP+ <=> Very-long-chain 3-oxoacyl-CoA + NADPH + H+ (R10826, EC 1.1.1.330). Catalysed by 17beta-estradiol 17-dehydrogenase / very-long-chain 3-oxoacyl-CoA reductase: HSD17B12 (118015780).
- Very-long-chain (3R)-3-hydroxyacyl-CoA => Very-long-chain trans-2,3-dehydroacyl-CoA. Very-long-chain (3R)-3-hydroxyacyl-CoA <=> Very-long-chain trans-2,3-dehydroacyl-CoA + H2O (R10827, EC 4.2.1.134). Catalysed by very-long-chain (3R)-3-hydroxyacyl-CoA dehydratase: HACD4 (117999021), HACD3 (118003594), HACD2 (118007015), HACD1 (118021528).
- Very-long-chain trans-2,3-dehydroacyl-CoA => Long-chain acyl-CoA. Very-long-chain acyl-CoA + NADP+ <=> Very-long-chain trans-2,3-dehydroacyl-CoA + NADPH + H+ (R10828, EC 1.3.1.93). Catalysed by very-long-chain enoyl-CoA reductase: TECR (118005922).
- Long-chain acyl-CoA => Long-chain fatty acid. Long-chain acyl-CoA + H2O <=> Long-chain fatty acid + CoA (R09450, EC 3.1.2.2). Catalysed by acyl-coenzyme A thioesterase THEM4: THEM4 (118000360); acyl-coenzyme A thioesterase 7: ACOT7; acyl-coenzyme A thioesterase THEM5: THEM5 (118000362); acyl-coenzyme A thioesterase MBLAC2: MBLAC2 (118016986).

Modules complete in this genome:
- Fatty acid elongation in endoplasmic reticulum (M00415)
- Fatty acid elongation in mitochondria (M00085)
